TNFRSF25
Organism: Macaca mulatta

Ligands in cell-cell communication lists:
1. TNFSF15: listed by ConnectomeDB2025; inferred from the human pair; PMID 11911831